A KEGG organism pathway
Organism: Mesorhizobium maamorense (Prokaryotes > Bacteria > Alphaproteobacteria > Mesorhizobium)
Projected from a reference pathway through KEGG orthologs, so not all of it need apply to this organism.
Only part of this genome's gene assignments is listed here.

## Reaction sequence 1 (genes listed for only part of it)
Step 1: GTP => Formamidopyrimidine nucleoside triphosphate. Reaction R00428.
Step 2: Formamidopyrimidine nucleoside triphosphate => 2,5-Diaminopyrimidine nucleoside triphosphate. Reaction R05046.
Step 3: 2,5-Diaminopyrimidine nucleoside triphosphate => 2,5-Diamino-6-(5'-triphosphoryl-3',4'-trihydroxy-2'-oxopentyl)-amino-4-oxopyrimidine. Reaction R05048.
Step 4: 2,5-Diamino-6-(5'-triphosphoryl-3',4'-trihydroxy-2'-oxopentyl)-amino-4-oxopyrimidine => 7,8-Dihydroneopterin 3'-triphosphate. Reaction R04639.
Step 5: 7,8-Dihydroneopterin 3'-triphosphate => 6-Carboxy-5,6,7,8-tetrahydropterin. 7,8-Dihydroneopterin 3'-triphosphate + H2O <=> 6-Carboxy-5,6,7,8-tetrahydropterin + Acetaldehyde + Triphosphate (R09959, EC 4.1.2.50). Catalysed by 6-pyruvoyltetrahydropterin/6-carboxytetrahydropterin synthase: queD (ACIU1A_02585).
Step 6: 6-Carboxy-5,6,7,8-tetrahydropterin => 7-Carboxy-7-carbaguanine. 6-Carboxy-5,6,7,8-tetrahydropterin <=> 7-Carboxy-7-carbaguanine + Ammonia (R10002, EC 4.3.99.3). Catalysed by 7-carboxy-7-deazaguanine synthase: queE (ACIU1A_02590).
Step 7: 7-Carboxy-7-carbaguanine => 7-Cyano-7-carbaguanine. 2 ATP + Ammonia + 7-Carboxy-7-carbaguanine <=> 2 AMP + 2 Diphosphate + 7-Cyano-7-carbaguanine (R09978, EC 6.3.4.20). Catalysed by 7-cyano-7-deazaguanine synthase: queC (ACIU1A_02580).
Step 8: 7-Cyano-7-carbaguanine => 7-Aminomethyl-7-carbaguanine. 7-Aminomethyl-7-carbaguanine + 2 NADP+ <=> 7-Cyano-7-carbaguanine + 2 NADPH + 2 H+ (R07605, EC 1.7.1.13). Catalysed by 7-cyano-7-deazaguanine reductase: queF (ACIU1A_08225).

## Further reactions
7,8-Dihydroneopterin => 6-(Hydroxymethyl)-7,8-dihydropterin. 7,8-Dihydroneopterin <=> Glycolaldehyde + 6-(Hydroxymethyl)-7,8-dihydropterin (R03504, EC 4.1.2.25). Catalysed by 7,8-dihydroneopterin aldolase/epimerase/oxygenase: folB (ACIU1A_12025).
6-(Hydroxymethyl)-7,8-dihydropterin => 6-Hydroxymethyl-7,8-dihydropterin diphosphate. ATP + 6-(Hydroxymethyl)-7,8-dihydropterin <=> AMP + 6-Hydroxymethyl-7,8-dihydropterin diphosphate (R03503, EC 2.7.6.3). Catalysed by 2-amino-4-hydroxy-6-hydroxymethyldihydropteridine diphosphokinase: folK (ACIU1A_12020).
6-(Hydroxymethyl)-7,8-dihydropterin => Dihydropteroate. 6-(Hydroxymethyl)-7,8-dihydropterin + 4-Aminobenzoate <=> Dihydropteroate + H2O (R03066, EC 2.5.1.15). Catalysed by dihydropteroate synthase: folP (ACIU1A_12030).
6-Hydroxymethyl-7,8-dihydropterin diphosphate => Dihydropteroate. 6-Hydroxymethyl-7,8-dihydropterin diphosphate + 4-Aminobenzoate <=> Diphosphate + Dihydropteroate (R03067, EC 2.5.1.15). Catalysed by dihydropteroate synthase: folP.
GTP => 2,5-Diamino-6-(5-phospho-D-ribosylamino)pyrimidin-4(3H)-one. GTP + 4 H2O <=> Formate + 2,5-Diamino-6-(5-phospho-D-ribosylamino)pyrimidin-4(3H)-one + 2 Orthophosphate (R00425, EC 3.5.4.25). Catalysed by 3,4-dihydroxy 2-butanone 4-phosphate synthase / GTP cyclohydrolase II: ribB (ACIU1A_05930).
7,8-Dihydroneopterin 3'-triphosphate => 6-Pyruvoyltetrahydropterin. 7,8-Dihydroneopterin 3'-triphosphate <=> 6-Pyruvoyltetrahydropterin + Triphosphate (R04286, EC 4.2.3.12). Catalysed by 6-pyruvoyltetrahydropterin/6-carboxytetrahydropterin synthase: queD.
GTP => (8S)-3',8-Cyclo-7,8-dihydroguanosine 5'-triphosphate. GTP + S-Adenosyl-L-methionine + Reduced acceptor <=> (8S)-3',8-Cyclo-7,8-dihydroguanosine 5'-triphosphate + 5'-Deoxyadenosine + L-Methionine + Acceptor (R09394, EC 4.1.99.22). Catalysed by GTP 3',8-cyclase: moaA (ACIU1A_11190).
(8S)-3',8-Cyclo-7,8-dihydroguanosine 5'-triphosphate => Precursor Z. (8S)-3',8-Cyclo-7,8-dihydroguanosine 5'-triphosphate + H2O <=> Precursor Z + Diphosphate (R11372, EC 4.6.1.17). Catalysed by cyclic pyranopterin monophosphate synthase: moaC (ACIU1A_11355).
Molybdopterin => Adenylated molybdopterin. ATP + Molybdopterin <=> Diphosphate + Adenylated molybdopterin (R09726, EC 2.7.7.75). Catalysed by molybdopterin adenylyltransferase: moaB (ACIU1A_05750).
7,8-Dihydroneopterin => 7,8-Dihydroxanthopterin. 7,8-Dihydroneopterin + Oxygen <=> 7,8-Dihydroxanthopterin + Formate + Glycolaldehyde (R11037, EC 1.13.11.81). Catalysed by 7,8-dihydroneopterin aldolase/epimerase/oxygenase: folB.
7,8-Dihydroneopterin <=> 7,8-Dihydromonapterin (R11073, EC 5.1.99.8). Catalysed by 7,8-dihydroneopterin aldolase/epimerase/oxygenase: folB.

The pathway described above: Folate biosynthesis - Mesorhizobium maamorense
KEGG pathway meor00790
Class: Metabolism > Metabolism of cofactors and vitamins

## Modules complete in this genome
PreQ1 biosynthesis, GTP => 7-Aminomethyl-7-deazaguanine (M00988)
